Pyridoxine 5'-phosphate biosynthesis in Paraglaciecola psychrophila 170

Class: Cofactor biosynthesis. Proteins placed by automatic annotation (unreviewed entries).

Sub-pathway: pyridoxine 5'-phosphate from D-erythrose 4-phosphate
Step 1 of 5: erythrose-4-phosphate dehydrogenase (EC 1.2.1.72). Genes: epd (C427_1512, K6ZV17)
  D-erythrose 4-phosphate + NAD(+) + H2O = 4-phospho-D-erythronate + NADH + 2 H(+) [RHEA:12056]
Step 2 of 5: 4-phosphoerythronate dehydrogenase (EC 1.1.1.290). Genes: pdxB (C427_1425, M4RMZ3)
  4-phospho-D-erythronate + NAD(+) = (R)-3-hydroxy-2-oxo-4-phosphooxybutanoate + NADH + H(+) [RHEA:18829]
Step 3 of 5: phosphoserine transaminase (EC 2.6.1.52). Genes: serC (C427_2530, K7A486)
  4-(phosphooxy)-L-threonine + 2-oxoglutarate = (R)-3-hydroxy-2-oxo-4-phosphooxybutanoate + L-glutamate [RHEA:16573]
  O-phospho-L-serine + 2-oxoglutarate = 3-phosphooxypyruvate + L-glutamate [RHEA:14329]
Step 4 of 5: 4-hydroxythreonine-4-phosphate dehydrogenase (EC 1.1.1.262). Genes: pdxA (C427_0980, K7AU99)
  4-(phosphooxy)-L-threonine + NAD(+) = 3-amino-2-oxopropyl phosphate + CO2 + NADH [RHEA:32275]
Step 5 of 5: pyridoxine 5'-phosphate synthase (EC 2.6.99.2). Genes: pdxJ (C427_0860, K6ZSU6)
  3-amino-2-oxopropyl phosphate + 1-deoxy-D-xylulose 5-phosphate = pyridoxine 5'-phosphate + phosphate + 2 H2O + H(+) [RHEA:15265]
